Pathway: Novobiocin biosynthesis - Flavobacterium panici
KEGG pathway fpb00401
Organism: Flavobacterium panici (Prokaryotes > Bacteria > Bacteroidota > Flavobacterium)
Derived from the reference map by orthology, which does not show that the pathway is active here.
Class: Metabolism > Biosynthesis of other secondary metabolites

## Reactions
- L-Tyrosine <=> 3-(4-Hydroxyphenyl)pyruvate. L-Tyrosine + 2-Oxoglutarate <=> 3-(4-Hydroxyphenyl)pyruvate + L-Glutamate (R00734, EC 2.6.1.1, 2.6.1.9). Catalysed by aspartate aminotransferase: NLJ00_09240, NLJ00_12215; histidinol-phosphate aminotransferase: hisC (NLJ00_18315), NLJ00_01390.
- Prephenate => 3-(4-Hydroxyphenyl)pyruvate. Prephenate + NAD+ <=> 3-(4-Hydroxyphenyl)pyruvate + CO2 + NADH + H+ (R01728, EC 1.3.1.12). Catalysed by prephenate dehydrogenase: NLJ00_02975.
